A KEGG organism pathway
Organism: Streptomyces alboniger (Prokaryotes > Bacteria > Actinomycetota > Streptomyces)
Projected from a reference pathway through KEGG orthologs, so not all of it need apply to this organism.

## Reactions
- Trinitrotoluene => 4-Hydroxylamino-2,6-dinitrotoluene. Trinitrotoluene + 2 NADPH + 2 H+ <=> 4-Hydroxylamino-2,6-dinitrotoluene + 2 NADP+ + H2O (R08014, EC 1.-.-.-). Catalysed by N-ethylmaleimide reductase: CP975_00805, CP975_07900, CP975_25365, CP975_33930.
- Trinitrotoluene => 4-Hydroxylamino-2,6-dinitrotoluene. Trinitrotoluene + 2 NADH + 2 H+ <=> 4-Hydroxylamino-2,6-dinitrotoluene + 2 NAD+ + H2O (R08017, EC 1.-.-.-). Catalysed by N-ethylmaleimide reductase: CP975_00805, CP975_07900, CP975_25365, CP975_33930.
- Trinitrotoluene => 2-Hydroxylamino-4,6-dinitrotoluene. Trinitrotoluene + 2 NADH + 2 H+ <=> 2-Hydroxylamino-4,6-dinitrotoluene + 2 NAD+ + H2O (R08042, EC 1.-.-.-). Catalysed by N-ethylmaleimide reductase: CP975_00805, CP975_07900, CP975_25365, CP975_33930.

The pathway described above: Nitrotoluene degradation - Streptomyces alboniger
KEGG pathway salw00633
Class: Metabolism > Xenobiotics biodegradation and metabolism
